Chronic myeloid leukemia - Mus pahari (shrew mouse)
KEGG pathway mpah05220
Organism: Mus pahari (shrew mouse) (Eukaryotes > Animals > Mammals > Rodents)
Genes are placed on KEGG's reference pathway by orthology. The organism may not use every step.
Class: Human Diseases > Cancer: specific types

[Interactions and regulation (reference wiring, genes placed by orthology)]
Abl1/Bcr activates Grb2 and Stat5b/110331871 [STAT5A].
Abl1/Bcr activates the complex of Crkl/Crk + Cbl and Shc1 group (Shc1, Shc2, Shc3, Shc4) by phosphorylation.
Abl1/Bcr acts indirectly on Myc.
The complex of Crkl/Crk + Cbl activates Pik3ca group (Pik3ca, Pik3cd, Pik3cb, Pik3r3, Pik3r1, Pik3r2).
Pik3ca group is linked to Akt2/Akt3/Akt1 via Phosphatidylinositol-3,4,5-trisphosphate.
Akt2/Akt3/Akt1 activates Chuk/Ikbkb/Ikbkg and Mdm2 by phosphorylation.
Akt2/Akt3/Akt1 inhibits Bad and Cdkn1b by phosphorylation.
Bad inhibits Bcl2l1.
Chuk/Ikbkb/Ikbkg phosphorylates Nfkbia.
Mdm2 inhibits Tp53.
Grb2 activates Gab2 and Sos2/Sos1.
Gab2 activates Pik3ca group and Ptpn11.
Sos2/Sos1 activates Hras group (Hras, Kras, Nras, 110318967 [HRAS], 110333346 [HRAS], 110338480 [HRAS]).
Hras group activates Braf/Raf1/Araf.
Braf/Raf1/Araf activates Map2k1/Map2k2 by phosphorylation.
Map2k1/Map2k2 activates Mapk3/Mapk1 by phosphorylation.
Stat5b/110331871 [STAT5A] induces expression of Bcl2l1.
Nfkb1/Rela dissociates from Nfkbia.
110323545 [CDKN2A] has lost its interaction with Mdm2.
Tp53 induces expression of Cdkn1a.
Cdkn1a inhibits the complex of Cdk4/Cdk6 + Ccnd1.
The complex of Cdk4/Cdk6 + Ccnd1 phosphorylates Rb1.
110323545 [CDKN2A] has lost its interaction with the complex of Cdk4/Cdk6 + Ccnd1.
Tp53 has lost its interaction with Cdkn1a, Gadd45a/Gadd45b/Gadd45g, Bax, Bak1, Ddb2 and Polk.
E2f1/E2f2/E2f3 dissociates from Rb1.
Tgfb1/Tgfb2/Tgfb3 activates the complex of Tgfbr2 + Tgfbr1.
The complex of Tgfbr2 + Tgfbr1 activates Smad3 by phosphorylation.
Smad4 binds Smad3.
Mecom activates the complex of Hdac1/Hdac2 + Ctbp2/Ctbp1.
Mecom/Runx1 activates the complex of Hdac1/Hdac2 + Ctbp2/Ctbp1.

[Genes]
Pik3ca (110319750): phosphatidylinositol 4,5-bisphosphate 3-kinase catalytic subunit alpha isoform isoform X1 [K00922; EC 2.7.1.153]
Pik3cd (110323448): phosphatidylinositol 4,5-bisphosphate 3-kinase catalytic subunit delta isoform isoform X1 [K00922; EC 2.7.1.153]
Pik3cb (110327251): phosphatidylinositol 4,5-bisphosphate 3-kinase catalytic subunit beta isoform isoform X1 [K00922; EC 2.7.1.153]
Cdk4 (110326196): cyclin-dependent kinase 4 [K02089; EC 2.7.11.22]
Cdk6 (110316496): cyclin-dependent kinase 6 [K02091; EC 2.7.11.22]
Bad (110326250): bcl2-associated agonist of cell death isoform X1 [K02158]
Bax (110320030): apoptosis regulator BAX isoform X1 [K02159]
Nfkb1 (110319789): nuclear factor NF-kappa-B p105 subunit isoform X1 [K02580]
Pik3r3 (110322865): phosphatidylinositol 3-kinase regulatory subunit gamma isoform X1 [K02649]
Pik3r1 (110328811): phosphatidylinositol 3-kinase regulatory subunit alpha isoform X1 [K02649]
Pik3r2 (110336420): phosphatidylinositol 3-kinase regulatory subunit beta [K02649]
110318967: GTPase HRas-like isoform X1 [K02833]
Hras (110319567): GTPase HRas [K02833]
110333346: GTPase HRas-like [K02833]
110338480: GTPase HRas-like [K02833]
Sos2 (110324314): son of sevenless homolog 2 isoform X1 [K03099]
Sos1 (110335780): son of sevenless homolog 1 [K03099]
Polk (110329143): DNA polymerase kappa isoform X1 [K03511; EC 2.7.7.7]
Grb2 (110331195): growth factor receptor-bound protein 2 isoform X1 [K04364]
Braf (110316269): serine/threonine-protein kinase B-raf [K04365; EC 2.7.11.1]
Raf1 (110314893): RAF proto-oncogene serine/threonine-protein kinase isoform X1 [K04366; EC 2.7.11.1]
Map2k1 (110327244): dual specificity mitogen-activated protein kinase kinase 1 [K04368; EC 2.7.12.2]
Map2k2 (110326321): dual specificity mitogen-activated protein kinase kinase 2 isoform X1 [K04369; EC 2.7.12.2]
Mapk3 (110320020): mitogen-activated protein kinase 3 isoform X1 [K04371; EC 2.7.11.24]
Mapk1 (110329343): mitogen-activated protein kinase 1 isoform X1 [K04371; EC 2.7.11.24]
Myc (110334656): myc proto-oncogene protein [K04377]
Tgfbr2 (110327573): TGF-beta receptor type-2 isoform X1 [K04388; EC 2.7.11.30]
Gadd45a (110316550): growth arrest and DNA damage-inducible protein GADD45 alpha isoform X1 [K04402]
Gadd45b (110326839): growth arrest and DNA damage-inducible protein GADD45 beta [K04402]
Gadd45g (110333844): growth arrest and DNA damage-inducible protein GADD45 gamma [K04402]
Crkl (110329586): crk-like protein isoform X1 [K04438]
Crk (110331717): adapter molecule crk isoform X1 [K04438]
Tp53 (110331731): cellular tumor antigen p53 isoform X1 [K04451]
Akt2 (110317258): RAC-beta serine/threonine-protein kinase isoform X1 [K04456; EC 2.7.11.1]
Akt3 (110322284): RAC-gamma serine/threonine-protein kinase [K04456; EC 2.7.11.1]
Akt1 (110324386): RAC-alpha serine/threonine-protein kinase isoform X1 [K04456; EC 2.7.11.1]
Mecom (110319807): MDS1 and EVI1 complex locus protein EVI1 isoform X1 [K04462; EC 2.1.1.367]
Chuk (110334538): inhibitor of nuclear factor kappa-B kinase subunit alpha [K04467; EC 2.7.11.10]
Ctbp2 (110328533): C-terminal-binding protein 2 isoform X1 [K04496; EC 1.1.1.428]
Ctbp1 (110330365): C-terminal-binding protein 1 isoform X1 [K04496; EC 1.1.1.428]
Smad4 (110333204): mothers against decapentaplegic homolog 4 [K04501]
Ccnd1 (110322378): G1/S-specific cyclin-D1 [K04503]
Bcl2l1 (110318630): bcl-2-like protein 1 [K04570]
Tgfbr1 (110322784): TGF-beta receptor type-1 isoform X1 [K04674; EC 2.7.11.30]
Cbl (110327640): E3 ubiquitin-protein ligase CBL isoform X1 [K04707; EC 2.3.2.27]
Nfkbia (110324484): NF-kappa-B inhibitor alpha [K04734]
Rela (110317041): transcription factor p65 [K04735]
Hdac1 (110322864): histone deacetylase 1 [K06067; EC 3.5.1.98]
Hdac2 (110326229): histone deacetylase 2 [K06067; EC 3.5.1.98]
Shc1 (110320247): SHC-transforming protein 1 isoform X1 [K06279]
Rb1 (110325233): retinoblastoma-associated protein [K06618]
Abl1 (110318646): tyrosine-protein kinase ABL1 isoform X1 [K06619; EC 2.7.10.2]
E2f3 (110333784): transcription factor E2F3 isoform X1 [K06620]
110323545: cyclin-dependent kinase inhibitor 2A [K06621]
Cdkn1b (110316560): cyclin-dependent kinase inhibitor 1B [K06624]
Cdkn1a (110338236): cyclin-dependent kinase inhibitor 1 [K06625]
Mdm2 (110326473): E3 ubiquitin-protein ligase Mdm2 isoform X1 [K06643; EC 2.3.2.27]
Ikbkb (110336182): inhibitor of nuclear factor kappa-B kinase subunit beta isoform X1 [K07209; EC 2.7.11.10]
Ikbkg (110313464): NF-kappa-B essential modulator isoform X1 [K07210]
Ptpn11 (110339175): tyrosine-protein phosphatase non-receptor type 11 [K07293; EC 3.1.3.48]
Kras (110316221): GTPase KRas isoform X1 [K07827]
Nras (110320340): GTPase NRas [K07828]
Gab2 (110322437): GRB2-associated-binding protein 2 isoform X1 [K08091]
Runx1 (110329713): runt-related transcription factor 1 isoform X1 [K08367]
Araf (110314283): serine/threonine-protein kinase A-Raf [K08845; EC 2.7.11.1]
Bcr (110326865): breakpoint cluster region protein isoform X1 [K08878; EC 2.7.11.1]
E2f2 (110323461): transcription factor E2F2 [K09389]
Ddb2 (110319597): DNA damage-binding protein 2 isoform X1 [K10140]
110331871: LOW QUALITY PROTEIN: signal transducer and activator of transcription 5A-like [K11223]
Stat5b (110331105): signal transducer and activator of transcription 5B isoform X1 [K11224]
Tgfb1 (110336543): transforming growth factor beta-1 isoform X1 [K13375]
Tgfb2 (110321649): transforming growth factor beta-2 isoform X1 [K13376]
Tgfb3 (110324521): transforming growth factor beta-3 [K13377]
Bak1 (110338169): bcl-2 homologous antagonist/killer isoform X1 [K14021]
Shc2 (110326457): SHC-transforming protein 2 [K17447]
Shc3 (110333751): SHC-transforming protein 3 isoform X1 [K17448]
Shc4 (110318126): SHC-transforming protein 4 [K17449]
E2f1 (110318578): transcription factor E2F1 [K17454]
Smad3 (110327577): mothers against decapentaplegic homolog 3 [K23605]
